EMBL GEMs Caloramator australicus RC3: Exchange and demand reactions
Organism: Caloramator australicus RC3
142 reactions.

Boundary reactions, extracellular space, both ways: D-Glucose; H2O; H+; 2-Oxobutanoate; 2-Phosphoglycolate; L-Leucine; 3'-AMP; 3'-cmp; 3'-GMP; L-alanine-D-glutamate-meso-2,6-diaminoheptanedioate; 3'-UMP; L-Alanine; Chloride; L-alanine-D-glutamate-meso-2,6-diaminoheptanedioate-D-alanine; Dextrin; L-Arabinose; 4-Aminobutanoate; Acetoacetate; Acetaldehyde; N-Acetyl-D-glucosamine; Acetate; Phosphate; Riboflavin; Ammonium; Adenine; L-Malate; D-Alanyl-D-alanine; D-Alanine; Glycine; L-Threonine; L-Arginine; Cys-Gly; Maltose; Maltotriose; Starch n=1200 repeat units (300 repeat units amylose, 900 repeat units amylopectin, corresponds to potatoe starch); Amylose (n=300 repeat units, alpha-1,4-glc); N-Acetyl-D-glucosamine(anhydrous)N-Acetylmuramic acid; Fe3+; L-Lysine; Ornithine; L-Aspartate; L-Phenylalanine; Potassium; Methanol; Butyrate (n-C4:0); Benzoate; Calcium; 1,5-Diaminopentane; Choline sulfate; Citrate; Magnesium; Mn2+; Co2+; Zinc; Succinate; Formate; Oxalate; CO2; Cu2+; O2; L-Glutamate; Cytidine; Deoxycytidine; D-Lactate; Deoxyribose; D-Serine; Ethanolamine; Ethanol; H2; Fe2+; D-Fructose; Sn-Glycero-3-phosphoethanolamine; D-Galactose; D-Glucosamine; D-Gluconate; D Gluconate; D-Glucuronate; Beta-1,3/1,4-glucan (Barley, n=6, Glc beta1->3,4 Glc); Beta-1,3/1,4-glucan (Barley, n=4, Glc beta1->3,4 Glc); Glycerol 3-phosphate; D-Glyceraldehyde; Glycine betaine; Glycolate; Glycogen (n=1500 repeat units) (glc alpha 1,4/6 glc); Glycerol; Guanine; Hydrogen sulfide; L-Histidine; Hypoxanthine; L-Isoleucine; Lactose; L-Lactate; Laminaribiose; Laminarin (n=30 repeat units, beta -1,3 glc); Maltoheptaose; D-Mannose; Two linked disacharide pentapeptide murein units (uncrosslinked, middle of chain); Two disacharide linked murein units, pentapeptide crosslinked tetrapeptide (A2pm->D-ala) (middle of chain); Two disacharide linked murein units, pentapeptide corsslinked tripeptide (A2pm->A2pm) (middle of chain); Three linked disacharide pentapeptide murein units (uncrosslinked, middle of chain); Three disacharide linked murein units (pentapeptide crosslinked tetrapeptide (A2pm->D-ala) tetrapeptide corsslinked tetrapeptide (A2pm->D-ala)) (middle of chain); Two disacharide linked murein units, tetrapeptide corsslinked tetrapeptide (A2pm->D-ala) (middle of chain); Three disacharide linked murein units (tetrapeptide crosslinked tetrapeptide (A2pm->D-ala) & tetrapeptide corsslinked tetrapeptide (A2pm->D-ala)) (middle of chain); Two linked disacharide pentapeptide and tetrapeptide murein units (uncrosslinked, middle of chain); Two linked disacharide tetrapeptide murein units (uncrosslinked, middle of chain); Two linked disacharide tetrapeptide and tripeptide murein units (uncrosslinked, middle of chain); Two linked disacharide pentapeptide and tripeptide murein units (uncrosslinked, middle of chain); Melibiose; L-Methionine; Molybdate; Undecaprenyl-diphospho-N-acetylmuramoyl-(N-acetylglucosamine)-L-ala-D-glu-meso-2,6-diaminopimeloyl-D-ala-D-ala; Undecaprenyl diphosphate; Nitrous oxide; Nitrogen; Nitrite; Nitrate; Uridine; Propionate (n-C3:0); Putrescine; Pullulan (n=1200 repeat units, alpha-1,4 and alph-1,6 bounds); Pyruvate; Sulfate; L-Tryptophan; L-Valine; Raffinose; Spermidine; Urea; D-Ribose; Sulfur; Thymidine; Toluene; Trehalose; Thiosulfate; Undecaprenyl phosphate; Uracil; Xanthine; D-Xylose.
Boundary reactions, cytosol, leaves the system: 4-Hydroxy-benzyl alcohol; 5'-deoxyribose; Bis-molybdopterin guanine dinucleotide; Lipoate (protein bound); Siroheme.